Organism: Polaromonas JS666, genome GCF_000013865.1 (Betaproteobacteria); 2 of 2 orthologous groups of one pathway present.

- AceA, Isocitrate lyase (COG2224; EC 4.1.3.1): BPRO_RS10455 (WP_011483027.1, 439 aa)
- AceB, Malate synthase (COG2225; EC 2.3.3.9): BPRO_RS22590 (WP_011485391.1, 737 aa)

Pathway or system: TCA cycle, glyoxylate bypass.
